Pathway: Amino sugar and nucleotide sugar metabolism - Mycolicibacterium brumae
KEGG pathway mbrm00520
Organism: Mycolicibacterium brumae (Prokaryotes > Bacteria > Actinomycetota > Mycolicibacterium)
Projected from a reference pathway through KEGG orthologs, so not all of it need apply to this organism.
Only part of this genome's gene assignments is listed here.
Class: Metabolism > Glycan biosynthesis and metabolism

UDP-MurNAc biosynthesis, Fru-6P => UDP-MurNAc (module M00995, complete in this genome):
(1) D-Fructose 6-phosphate => D-Glucosamine 6-phosphate. L-Glutamine + D-Fructose 6-phosphate <=> L-Glutamate + D-Glucosamine 6-phosphate (R00768, EC 2.6.1.16). Catalysed by glutamine---fructose-6-phosphate transaminase (isomerizing): glmS (L2Z93_003129).
(2) D-Glucosamine 6-phosphate <=> alpha-D-Glucosamine 1-phosphate. alpha-D-Glucosamine 1-phosphate <=> D-Glucosamine 6-phosphate (R02060, EC 5.4.2.10). Catalysed by phosphoglucosamine mutase: glmM (L2Z93_003164).
(3) alpha-D-Glucosamine 1-phosphate => N-Acetyl-alpha-D-glucosamine 1-phosphate. Acetyl-CoA + alpha-D-Glucosamine 1-phosphate <=> CoA + N-Acetyl-alpha-D-glucosamine 1-phosphate (R05332, EC 2.3.1.157). Catalysed by bifunctional UDP-N-acetylglucosamine pyrophosphorylase / glucosamine-1-phosphate N-acetyltransferase: glmU (L2Z93_000743).
(4) N-Acetyl-alpha-D-glucosamine 1-phosphate => UDP-N-acetyl-alpha-D-glucosamine. UTP + N-Acetyl-alpha-D-glucosamine 1-phosphate <=> Diphosphate + UDP-N-acetyl-alpha-D-glucosamine (R00416, EC 2.7.7.23). Catalysed by bifunctional UDP-N-acetylglucosamine pyrophosphorylase / glucosamine-1-phosphate N-acetyltransferase: glmU.
(5) UDP-N-acetyl-alpha-D-glucosamine => UDP-N-acetyl-3-(1-carboxyvinyl)-D-glucosamine. Phosphoenolpyruvate + UDP-N-acetyl-alpha-D-glucosamine <=> UDP-N-acetyl-3-(1-carboxyvinyl)-D-glucosamine + Orthophosphate (R00660, EC 2.5.1.7). Catalysed by UDP-N-acetylglucosamine 1-carboxyvinyltransferase: murA (L2Z93_001014).
(6) UDP-N-acetyl-3-(1-carboxyvinyl)-D-glucosamine => UDP-N-acetylmuramate. Reaction R03191 or R03192.

UDP-Glc biosynthesis, Glc => UDP-Glc (module M00549, complete in this genome):
(1) alpha-D-Glucose => alpha-D-Glucose 6-phosphate. ATP + alpha-D-Glucose <=> ADP + alpha-D-Glucose 6-phosphate (R01786, EC 2.7.1.2). Catalysed by glucokinase: L2Z93_003282. Alternatively: Polyphosphate + alpha-D-Glucose <=> Polyphosphate + alpha-D-Glucose 6-phosphate (R02189, EC 2.7.1.63). Catalysed by polyphosphate glucokinase: L2Z93_002312.
(2) alpha-D-Glucose 6-phosphate <=> D-Glucose 1-phosphate. D-Glucose 1-phosphate <=> alpha-D-Glucose 6-phosphate (R00959, EC 5.4.2.2). Catalysed by phosphoglucomutase: pgm (L2Z93_002697).
(3) D-Glucose 1-phosphate <=> UDP-glucose. Reaction R00289.

Further reactions:
  UDP-glucose => UDP-glucuronate. UDP-glucose + H2O + 2 NAD+ <=> UDP-glucuronate + 2 NADH + 2 H+ (R00286, EC 1.1.1.22). Catalysed by UDPglucose 6-dehydrogenase: L2Z93_003548.
  D-Fructose 6-phosphate <=> D-Mannose 6-phosphate. D-Mannose 6-phosphate <=> D-Fructose 6-phosphate (R00772, EC 5.3.1.8). Catalysed by mannose-6-phosphate isomerase: manA (L2Z93_003000).
  UDP-alpha-D-galactose <=> UDP-alpha-D-galactofuranose (R00505, EC 5.4.99.9). Catalysed by UDP-galactopyranose mutase: glf (L2Z93_000084).
  D-Glucosamine 6-phosphate => D-Fructose 6-phosphate. D-Glucosamine 6-phosphate + H2O <=> D-Fructose 6-phosphate + Ammonia (R00765, EC 3.5.99.6). Catalysed by glucosamine-6-phosphate deaminase: nagB (L2Z93_000647).
  N-Acetyl-D-glucosamine 6-phosphate => D-Glucosamine 6-phosphate. N-Acetyl-D-glucosamine 6-phosphate + H2O <=> D-Glucosamine 6-phosphate + Acetate (R02059, EC 3.5.1.25). Catalysed by N-acetylglucosamine-6-phosphate deacetylase: nagA (L2Z93_000648).
  Chitobiose => N-Acetyl-D-glucosamine. Chitobiose + H2O <=> 2 N-Acetyl-D-glucosamine (R00022, EC 3.2.1.52). Catalysed by beta-N-acetylhexosaminidase: L2Z93_003616.
  alpha-D-Glucose 6-phosphate <=> beta-D-Fructose 6-phosphate (R02740, EC 5.3.1.9). Catalysed by glucose-6-phosphate isomerase: pgi (L2Z93_000661).
  alpha-D-Glucose 6-phosphate <=> D-Fructose 6-phosphate (R13199, EC 5.3.1.9). Catalysed by glucose-6-phosphate isomerase: pgi.
  D-Glucose 1-phosphate <=> ADP-glucose. ATP + D-Glucose 1-phosphate <=> Diphosphate + ADP-glucose (R00948, EC 2.7.7.27). Catalysed by glucose-1-phosphate adenylyltransferase: glgC (L2Z93_000896).
  D-Glucose 1-phosphate => dTDP-glucose. dTTP + D-Glucose 1-phosphate <=> Diphosphate + dTDP-glucose (R02328, EC 2.7.7.24). Catalysed by glucose-1-phosphate thymidylyltransferase: rfbA (L2Z93_003545).
  UDP-L-arabinose <=> UDP-L-arabinofuranose (R09009, EC 5.4.99.9). Catalysed by UDP-galactopyranose mutase: glf.

Modules complete in this genome:
  UDP-Glc biosynthesis, Glc => UDP-Glc (M00549)
  UDP-GlcNAc biosynthesis, prokaryotes, Fru-6P => UDP-GlcNAc (M00909)
  UDP-MurNAc biosynthesis, Fru-6P => UDP-MurNAc (M00995)
  UDP-Galf biosynthesis, UDP-Glc => UDP-Galf (M01004)
  GDP-Man biosynthesis, Fru-6P => GDP-Man (M01000)
